Path2Models BMID000000141151: Porphyrin and chlorophyll metabolism
Organism: Hodgkinia cicadicola (strain Dsem)
23 reactions and 23 genes.
The model assigns no subsystems; reactions are grouped by the KEGG pathway of their KEGG reaction, so a group may be only a fragment of its pathway. Arrows are two-way because the pipeline did not curate directions.

1. sirohydrochlorin cobalt-lyase, EC 4.99.1.3
   H(+) + cobalt-sirohydrochlorin <-> Co(2+) + sirohydrochlorin  (intracellular)
   Genes: HCDSEM_005 or MetaCyc_GI67_5_MONOMER

2. hydrogenobyrinic-acid-a,c-diamide:cobalt cobalt-ligase (ADP-forming), EC 6.6.1.2
   H2O + ATP + Co(2+) + hydrogenobyrinate a,c-diamide <-> 3 H(+) + ADP + phosphate + cob(II)yrinic acid a,c diamide(4-)  (intracellular)
   Genes: HCDSEM_003 or HCDSEM_045 or HCDSEM_046 or MetaCyc_GI67_3_MONOMER or MetaCyc_GI67_45_MONOMER

3. cobalt-precorrin-4 methyltransferase, EC 2.1.1.133
   H(+) + S-adenosyl-L-homocysteine + cobalt-precorrin 5 <-> S-adenosyl-L-methionine + cobalt-precorrin 4  (intracellular)
   Genes: HCDSEM_010

4. R05809, EC 2.1.1.131
   S-adenosyl-L-homocysteine + cobalt-precorrin 4 <-> S-adenosyl-L-methionine + cobalt-precorrin 3  (intracellular)
   Genes: HCDSEM_009

5. S-adenosyl-L-methionine:precorrin-3B C17-methyltransferase, EC 2.1.1.131
   2 H(+) + precorrin-4(8-) + S-adenosyl-L-homocysteine <-> precorrin-3B(7-) + S-adenosyl-L-methionine  (intracellular)
   Genes: HCDSEM_009

6. S-adenosyl-L-methionine:precorrin-4 C11 methyltransferase, EC 2.1.1.133
   H(+) + precorrin-5(8-) + S-adenosyl-L-homocysteine <-> precorrin-4(8-) + S-adenosyl-L-methionine  (intracellular)
   Genes: HCDSEM_010 or MetaCyc_GI67_10_MONOMER

7. Precorrin 8X 11,12-methylmutase, EC 5.4.1.2
   H(+) + precorrin-8X(7-) <-> hydrogenobyrinate  (intracellular)
   Genes: HCDSEM_006 or MetaCyc_GI67_6_MONOMER

8. R05224, EC 6.3.5.9
   2 H2O + 2 ATP + 2 L-glutamine zwitterion + hydrogenobyrinate <-> 2 H(+) + 2 ADP + 2 L-glutamate + 2 phosphate + hydrogenobyrinate a,c-diamide  (intracellular)
   Genes: MetaCyc_GI67_1_MONOMER

9. L-glutamate:tRNA(Glu) ligase (AMP-forming), EC 6.1.1.17, 6.1.1.24
   ATP + L-glutamate + tRNA(Glu) <-> diphosphate(3-) + AMP + L-glutamyl-tRNA(Glu)  (intracellular)
   Genes: HCDSEM_050 or MetaCyc_GI67_50_MONOMER

10. R05222, EC 2.7.7.62
   H(+) + GTP + adenosylcobinamide phosphate(1-) <-> diphosphate(3-) + adenosylcobinamide-GDP  (intracellular)
   Genes: HCDSEM_002 or MetaCyc_GI67_2_MONOMER

11. R05223, EC 2.7.8.26
   H(+) + GMP(3-) + adenosylcobalamin <-> adenosylcobinamide-GDP + alpha-ribazole  (intracellular)
   Genes: HCDSEM_176 or MetaCyc_GI67_177_MONOMER

12. R04594, EC 3.1.3.73
   alpha-ribazole + phosphate <-> alpha-ribazole 5'-phosphate(2-) + H2O  (intracellular)

13. Nicotinate-nucleotide:dimethylbenzimidazole phospho-D-ribosyltransferase, EC 2.4.2.21
   H(+) + alpha-ribazole 5'-phosphate(2-) + nicotinate <-> 5,6-dimethylbenzimidazole + nicotinate beta-D-ribonucleotide  (intracellular)

14. R05225, EC 6.3.5.10
   4 H(+) + 4 ADP + adenosylcobyrate + 4 L-glutamate + 4 phosphate <-> adenosylcob(III)yrinate a,c-diamide + 4 H2O + 4 ATP + 4 L-glutamine zwitterion  (intracellular)
   Genes: HCDSEM_001 or MetaCyc_GI67_1_MONOMER

15. ATP:cob(I)yrinic acid-a,c-diamide Cobeta-adenosyltransferase, EC 2.5.1.17
   H(+) + ATP + Cob(I)yrinate a,c diamide <-> adenosylcob(III)yrinate a,c-diamide + triphosphate(4-)  (intracellular)
   Genes: HCDSEM_004

16. ATP:cobinamide Cobeta-adenosyltransferase, EC 2.5.1.17
   H(+) + cob(I)inamide + ATP <-> triphosphate(4-) + adenosylcobinamide  (intracellular)
   Genes: HCDSEM_004 or MetaCyc_GI67_4_MONOMER

17. R05221, EC 2.7.1.156
   H(+) + ADP + adenosylcobinamide phosphate(1-) <-> ATP + adenosylcobinamide  (intracellular)
   Genes: HCDSEM_002 or MetaCyc_GI67_2_MONOMER

18. R06558, EC 2.7.1.156
   H(+) + GTP + adenosylcobinamide <-> H(+) + GDP(2-) + adenosylcobinamide phosphate(1-)  (intracellular)
   Genes: HCDSEM_002

19. adenosylcobyric acid:(R)-1-aminopropan-2-yl phosphate ligase, EC 6.3.1.10
   H(+) + ADP + adenosylcobinamide phosphate(1-) + phosphate <-> (R)-1-ammoniopropan-2-yl phosphate(1-) + ATP + adenosylcobyrate  (intracellular)
   Genes: HCDSEM_015

20. adenosylcobyric acid:(R)-1-aminopropan-2-ol ligase (ADP-forming), EC 6.3.1.10
   H(+) + adenosylcobinamide + ADP + phosphate <-> (2R)-2-hydroxypropylammonium + ATP + adenosylcobyrate  (intracellular)
   Genes: HCDSEM_015

21. adenosylcobinamide amidohydrolase, EC 3.5.1.90
   H2O + adenosylcobinamide <-> (2R)-2-hydroxypropylammonium + adenosylcobyrate  (intracellular)
   Genes: HCDSEM_015

22. ATP:cob(I)alamin Co-beta-adenosyltransferase, EC 2.5.1.17
   H(+) + ATP + cob(I)alamin <-> triphosphate(4-) + adenosylcobalamin  (intracellular)
   Genes: MetaCyc_GI67_4_MONOMER

23. R05814, EC 5.4.1.2
   cob(II)yrinate(6-) <-> cobalt-precorrin-8X  (intracellular)
   Genes: HCDSEM_006